A KEGG organism pathway
Organism: Streptobacillus moniliformis (Prokaryotes > Bacteria > Fusobacteriota > Streptobacillus)
Genes are placed on KEGG's reference pathway by orthology. The organism may not use every step.
Only part of this genome's gene assignments is listed here.

Reaction sequence 1:
1. Pyruvate + Thiamin diphosphate => 2-(alpha-Hydroxyethyl)thiamine diphosphate. Pyruvate + Thiamin diphosphate <=> 2-(alpha-Hydroxyethyl)thiamine diphosphate + CO2 (R00014, EC 1.2.4.1). Catalysed by pyruvate dehydrogenase E1 component subunit alpha: Smon_1218; pyruvate dehydrogenase E1 component subunit beta: Smon_1217.
2. 2-(alpha-Hydroxyethyl)thiamine diphosphate + Enzyme N6-(lipoyl)lysine <=> [Dihydrolipoyllysine-residue acetyltransferase] S-acetyldihydrolipoyllysine + Thiamin diphosphate (R03270, EC 1.2.4.1). Catalysed by pyruvate dehydrogenase E1 component subunit alpha: Smon_1218; pyruvate dehydrogenase E1 component subunit beta: Smon_1217.
3. [Dihydrolipoyllysine-residue acetyltransferase] S-acetyldihydrolipoyllysine => Acetyl-CoA + Enzyme N6-(dihydrolipoyl)lysine. Acetyl-CoA + Enzyme N6-(dihydrolipoyl)lysine <=> CoA + [Dihydrolipoyllysine-residue acetyltransferase] S-acetyldihydrolipoyllysine (R02569, EC 2.3.1.12). Catalysed by pyruvate dehydrogenase E2 component (dihydrolipoyllysine-residue acetyltransferase): Smon_1216.
* Alternative to steps 1-3: Pyruvate => Acetyl-CoA. Pyruvate + CoA + NAD+ <=> Acetyl-CoA + CO2 + NADH + H+ (R00209, EC 1.2.1.104). Catalysed by pyruvate dehydrogenase E1 component subunit alpha: Smon_1218; pyruvate dehydrogenase E1 component subunit beta: Smon_1217; dihydrolipoyl dehydrogenase: Smon_1215; pyruvate dehydrogenase E2 component (dihydrolipoyllysine-residue acetyltransferase): Smon_1216. Alternatively: 2 Reduced ferredoxin + Acetyl-CoA + CO2 + 2 H+ <=> 2 Oxidized ferredoxin + Pyruvate + CoA (R01196, EC 1.2.7.1). Catalysed by pyruvate-ferredoxin/flavodoxin oxidoreductase: Smon_0300. Alternatively: Pyruvate + CoA + Oxidized flavodoxin <=> Acetyl-CoA + CO2 + Reduced flavodoxin (R10866, EC 1.2.8.1). Catalysed by pyruvate-ferredoxin/flavodoxin oxidoreductase: Smon_0300.
4. Enzyme N6-(dihydrolipoyl)lysine <=> Enzyme N6-(lipoyl)lysine. Enzyme N6-(dihydrolipoyl)lysine + NAD+ <=> Enzyme N6-(lipoyl)lysine + NADH + H+ (R07618, EC 1.8.1.4). Catalysed by dihydrolipoyl dehydrogenase: Smon_1215.

Further reactions:
* Dihydrolipoylprotein <=> Lipoylprotein. Dihydrolipoylprotein + NAD+ <=> Lipoylprotein + NADH + H+ (R03815, EC 1.8.1.4). Catalysed by dihydrolipoyl dehydrogenase: Smon_1215.
* (R)-Lipoate => Lipoyl-AMP. ATP + (R)-Lipoate <=> Diphosphate + Lipoyl-AMP (R07770, EC 6.3.1.20). Catalysed by lipoate---protein ligase: Smon_1213.
* Octanoic acid => [Lipoyl-carrier protein E2]-N6-octanoyl-L-lysine. ATP + Octanoic acid + Lipoyl-carrier protein E2 <=> [Lipoyl-carrier protein E2]-N6-octanoyl-L-lysine + AMP + Diphosphate (R12429, EC 6.3.1.20). Catalysed by lipoate---protein ligase: Smon_1213.
* (R)-Lipoate => Lipoylprotein. ATP + (R)-Lipoate + Glycine cleavage system H <=> Lipoylprotein + AMP + Diphosphate (R12433, EC 6.3.1.20). Catalysed by lipoate---protein ligase: Smon_1213.
* Dihydrolipoate => Dihydrolipoyl-AMP. ATP + Dihydrolipoate <=> Dihydrolipoyl-AMP + Diphosphate (R12434). Catalysed by lipoate---protein ligase: Smon_1213.
* (R)-Lipoate => Enzyme N6-(lipoyl)lysine. ATP + (R)-Lipoate + Lipoyl-carrier protein E2 <=> Enzyme N6-(lipoyl)lysine + AMP + Diphosphate (R12449, EC 6.3.1.20). Catalysed by lipoate---protein ligase: Smon_1213.

Name of this pathway: Lipoic acid metabolism - Streptobacillus moniliformis
KEGG pathway smf00785
Class: Metabolism > Metabolism of cofactors and vitamins

Modules complete in this genome:
* Pyruvate oxidation, pyruvate => acetyl-CoA (M00307)
